Organism: Pseudoduganella namucuonensis. Proteins placed by automatic annotation (unreviewed entries).

Sub-pathway: FMN from riboflavin (ATP route)
Step 1 of 1: riboflavin kinase (EC 2.7.1.26); FAD synthase (EC 2.7.7.2). Genes: SAMN05216552_103557 (A0A1I7LQT3)
  riboflavin + ATP = FMN + ADP + H(+) [RHEA:14357]
  FMN + ATP + H(+) = FAD + diphosphate [RHEA:17237]

Pathway: FMN biosynthesis (cofactor biosynthesis) in Pseudoduganella namucuonensis.
